# Nutrient uptake > metal homeostasis > iron > long-distance iron transport > ferric-citrate complex transporter (FRD)

Organism: Beta vulgaris
Source: MapMan bin assignment (PLAZA 5.0)

Genes assigned to this bin (1):
- EL10Ac2g04329

Identifier: 25.4.2.5.1
Parent bin: Nutrient uptake > metal homeostasis > iron > long-distance iron transport
